Protoporphyrin-IX biosynthesis in Peribacillus cavernae

Class: Porphyrin-containing compound metabolism. Proteins placed by automatic annotation (unreviewed entries).

Sub-pathway: 5-aminolevulinate from L-glutamyl-tRNA(Glu)
Step 1 of 2: glutamyl-tRNA reductase (EC 1.2.1.70). Genes: hemA (ELQ35_14415, A0A3S0W4V7)
  (S)-4-amino-5-oxopentanoate + tRNA(Glu) + NADP(+) = L-glutamyl-tRNA(Glu) + NADPH + H(+) [RHEA:12344]
Step 2 of 2: glutamate-1-semialdehyde 2,1-aminomutase (EC 5.4.3.8). Genes: hemL (ELQ35_14440, A0A3S0VWP4), hemL (ELQ35_20990, A0A3S0W2H2)
  (S)-4-amino-5-oxopentanoate = 5-aminolevulinate [RHEA:14265]

Sub-pathway: coproporphyrinogen-III from 5-aminolevulinate
Step 1 of 4: porphobilinogen synthase (EC 4.2.1.24). Genes: hemB (ELQ35_14435, A0A3S0TZH6)
  2 5-aminolevulinate = porphobilinogen + 2 H2O + H(+) [RHEA:24064]
Step 3 of 4: uroporphyrinogen-III synthase (EC 4.2.1.75). Genes: ELQ35_14430 (A0A3S0V9V2)
  hydroxymethylbilane = uroporphyrinogen III + H2O [RHEA:18965]
Step 4 of 4: uroporphyrinogen decarboxylase (EC 4.1.1.37). Genes: hemE (ELQ35_06335, A0A3S0W0J1)
  uroporphyrinogen III + 4 H(+) = coproporphyrinogen III + 4 CO2 [RHEA:19865]
